beta-Alanine metabolism - Pseudodesulfovibrio indicus
KEGG pathway dej00410
Organism: Pseudodesulfovibrio indicus (Prokaryotes > Bacteria > Thermodesulfobacteriota > Pseudodesulfovibrio)
Projected from a reference pathway through KEGG orthologs, so not all of it need apply to this organism.
Only part of this genome's gene assignments is listed here.
Class: Metabolism > Metabolism of other amino acids

Reactions
- beta-Alanine <=> 3-Oxopropanoate. beta-Alanine + 2-Oxoglutarate <=> 3-Oxopropanoate + L-Glutamate (R00908, EC 2.6.1.19). Catalysed by 4-aminobutyrate aminotransferase / (S)-3-amino-2-methylpropionate transaminase / 5-aminovalerate transaminase: AWY79_08785.
